Glyoxylate and dicarboxylate metabolism - Pelagibacterium halotolerans
KEGG pathway phl00630
Organism: Pelagibacterium halotolerans (Prokaryotes > Bacteria > Alphaproteobacteria > Pelagibacterium)
Projected from a reference pathway through KEGG orthologs, so not all of it need apply to this organism.
Class: Metabolism > Carbohydrate metabolism

Glyoxylate cycle (module M00012, complete in this genome):
1) Acetyl-CoA + Oxaloacetate <=> Citrate. Citrate + CoA <=> Acetyl-CoA + H2O + Oxaloacetate (R00351, EC 2.3.3.1). Catalysed by citrate synthase: KKY_1349, KKY_91.
2) Citrate <=> cis-Aconitate. Citrate <=> cis-Aconitate + H2O (R01325, EC 4.2.1.3). Catalysed by aconitate hydratase: KKY_3296.
3) cis-Aconitate <=> Isocitrate. Isocitrate <=> cis-Aconitate + H2O (R01900, EC 4.2.1.3). Catalysed by aconitate hydratase: KKY_3296.
4) Isocitrate => Glyoxylate. Isocitrate <=> Succinate + Glyoxylate (R00479, EC 4.1.3.1). Catalysed by isocitrate/methylisocitrate lyase: KKY_3382.
5) Acetyl-CoA + Glyoxylate <=> (S)-Malate. (S)-Malate + CoA <=> Acetyl-CoA + H2O + Glyoxylate (R00472, EC 2.3.3.9). Catalysed by malate synthase: KKY_2232.
6) (S)-Malate <=> Oxaloacetate. (S)-Malate + NAD+ <=> Oxaloacetate + NADH + H+ (R00342, EC 1.1.1.37). Catalysed by malate dehydrogenase: KKY_3192.

Propanoyl-CoA metabolism, propanoyl-CoA => succinyl-CoA (module M00741, complete in this genome):
1) Propanoyl-CoA => (S)-Methylmalonyl-CoA. ATP + Propanoyl-CoA + HCO3- <=> ADP + Orthophosphate + (S)-Methylmalonyl-CoA (R01859, EC 6.4.1.3). Catalysed by propionyl-CoA carboxylase alpha subunit: KKY_2213; propionyl-CoA carboxylase beta subunit: KKY_2214.
2) (S)-Methylmalonyl-CoA => (R)-Methylmalonyl-CoA. (R)-Methylmalonyl-CoA <=> (S)-Methylmalonyl-CoA (R02765, EC 5.1.99.1). Catalysed by methylmalonyl-CoA/ethylmalonyl-CoA epimerase: KKY_2211.
3) (R)-Methylmalonyl-CoA <=> Succinyl-CoA (R00833, EC 5.4.99.2). Catalysed by methylmalonyl-CoA mutase: KKY_2212.

Further reactions:
  Acetyl-CoA => Acetoacetyl-CoA. 2 Acetyl-CoA <=> CoA + Acetoacetyl-CoA (R00238, EC 2.3.1.9). Catalysed by acetyl-CoA C-acetyltransferase: KKY_2317, KKY_2324, KKY_2524.
  (R)-3-Hydroxybutanoyl-CoA => Crotonoyl-CoA. (R)-3-Hydroxybutanoyl-CoA <=> Crotonoyl-CoA + H2O (R03027, EC 4.2.1.55). Catalysed by 3-hydroxybutyryl-CoA dehydratase: KKY_2675.
  (2S)-Ethylmalonyl-CoA <=> (2R)-Ethylmalonyl-CoA (R09979, EC 5.1.99.1). Catalysed by methylmalonyl-CoA/ethylmalonyl-CoA epimerase: KKY_2211.
  2-Phosphoglycolate => Glycolate. 2-Phosphoglycolate + H2O <=> Glycolate + Orthophosphate (R01334, EC 3.1.3.18). Catalysed by phosphoglycolate phosphatase: KKY_1640.
  Hydrogen peroxide => Oxygen. 2 Hydrogen peroxide <=> Oxygen + 2 H2O (R00009, EC 1.11.1.6). Catalysed by catalase: KKY_2014.
  Glycine => L-Serine. 5,10-Methylenetetrahydrofolate + Glycine + H2O <=> Tetrahydrofolate + L-Serine (R00945, EC 2.1.2.1). Catalysed by glycine hydroxymethyltransferase: KKY_1123.
  Hydroxypyruvate => D-Glycerate. D-Glycerate + NAD+ <=> Hydroxypyruvate + NADH + H+ (R01388, EC 1.1.1.26, 1.1.1.81). Catalysed by glyoxylate reductase: KKY_3452; glyoxylate/hydroxypyruvate reductase: KKY_3777, KKY_46.
  Hydroxypyruvate => D-Glycerate. D-Glycerate + NADP+ <=> Hydroxypyruvate + NADPH + H+ (R01392, EC 1.1.1.79, 1.1.1.81). Catalysed by glyoxylate/hydroxypyruvate reductase: KKY_3777, KKY_46.
  Glycine => Ammonia. Glycine + Tetrahydrofolate + NAD+ <=> 5,10-Methylenetetrahydrofolate + Ammonia + CO2 + NADH + H+ (R01221, EC 1.4.1.27). Catalysed by glycine cleavage system P protein (glycine dehydrogenase) subunit 1: KKY_512; glycine cleavage system P protein (glycine dehydrogenase) subunit 2: KKY_513; dihydrolipoyl dehydrogenase: KKY_1387, KKY_3186; glycine cleavage system T protein (aminomethyltransferase): KKY_510; glycine cleavage system H protein: KKY_511.
  Glycolate <=> Glyoxylate. Glycolate + NADP+ <=> Glyoxylate + NADPH + H+ (R00465, EC 1.1.1.79). Catalysed by glyoxylate/hydroxypyruvate reductase: KKY_3777, KKY_46.
  Glycolate <=> Glyoxylate. Glycolate + NAD+ <=> Glyoxylate + NADH + H+ (R00717, EC 1.1.1.26). Catalysed by glyoxylate reductase: KKY_3452.
  L-Glutamate => L-Glutamine. ATP + L-Glutamate + Ammonia <=> ADP + Orthophosphate + L-Glutamine (R00253, EC 6.3.1.2). Catalysed by glutamine synthetase: KKY_1515.
  D-Glycerate => 2-Phospho-D-glycerate. D-Glycerate + ATP <=> 2-Phospho-D-glycerate + ADP (R08572, EC 2.7.1.165). Catalysed by glycerate 2-kinase: KKY_2319.
  Acetate => Acetyl-CoA. ATP + Acetate + CoA <=> AMP + Diphosphate + Acetyl-CoA (R00235, EC 6.2.1.1). Catalysed by acetyl-CoA synthetase: KKY_1698, KKY_1911.
  4-Hydroxy-2-oxoglutarate <=> Pyruvate + Glyoxylate (R00470, EC 4.1.3.42). Catalysed by 2-dehydro-3-deoxyphosphogluconate aldolase / (4S)-4-hydroxy-2-oxoglutarate aldolase: KKY_2730.
  N-Formylderivatives => Formate. 10-Formyltetrahydrofolate + H2O <=> Formate + Tetrahydrofolate (R00944, EC 3.5.1.10). Catalysed by formyltetrahydrofolate deformylase: KKY_2296.

Modules complete in this genome:
  Glyoxylate cycle (M00012)
  Propanoyl-CoA metabolism, propanoyl-CoA => succinyl-CoA (M00741)
  Glycine cleavage system (M00621)
